A KEGG organism pathway
Organism: Coccinella septempunctata (seven-spotted ladybird) (Eukaryotes > Animals > Insects > Coleoptera)
Genes are placed on KEGG's reference pathway by orthology. The organism may not use every step.

Reactions:
* Phenylpyruvate <=> L-Phenylalanine. L-Phenylalanine + 2-Oxoglutarate <=> Phenylpyruvate + L-Glutamate (R00694, EC 2.6.1.1, 2.6.1.5). Catalysed by tyrosine aminotransferase: 123312577; aspartate aminotransferase, cytoplasmic: Got1 (123311318); aspartate aminotransferase, mitochondrial: Got2 (123312259).
* 3-(4-Hydroxyphenyl)pyruvate <=> L-Tyrosine. L-Tyrosine + 2-Oxoglutarate <=> 3-(4-Hydroxyphenyl)pyruvate + L-Glutamate (R00734, EC 2.6.1.1, 2.6.1.5). Catalysed by tyrosine aminotransferase: 123312577; aspartate aminotransferase, cytoplasmic: Got1; aspartate aminotransferase, mitochondrial: Got2.
* L-Phenylalanine => L-Tyrosine. Tetrahydrobiopterin + L-Phenylalanine + Oxygen <=> Dihydrobiopterin + L-Tyrosine + H2O (R01795, EC 1.14.16.1). Catalysed by phenylalanine-4-hydroxylase: 123318083.

Name of this pathway: Phenylalanine, tyrosine and tryptophan biosynthesis - Coccinella septempunctata (seven-spotted ladybird)
KEGG pathway cset00400
Class: Metabolism > Amino acid metabolism
